# Phytohormone action > brassinosteroid > conjugation and degradation > brassinosteroid acyltransferase (PIZZA)

Organism: Chenopodium quinoa
Source: MapMan bin assignment (PLAZA 5.0)

Genes assigned to this bin (2):
- AUR62031586
- AUR62012462

Identifier: 11.3.3.4
Parent bin: Phytohormone action > brassinosteroid > conjugation and degradation
